Organism: Amphiplicatus metriothermophilus. Proteins placed by automatic annotation (unreviewed entries).

Member: 3-hydroxyisobutyrate dehydrogenase (EC 1.1.1.31). Genes: SAMN06297382_2607 (A0A239PZV1)
  3-hydroxy-2-methylpropanoate + NAD(+) = 2-methyl-3-oxopropanoate + NADH + H(+) [RHEA:17681]

Pathway: L-valine degradation (amino-acid degradation) in Amphiplicatus metriothermophilus.
